MapMan bin: Cytoskeleton organisation > nuclear dynamics > nuclear movement > myosin-SUN-WIP adaptor (WIT)
Species: Zostera marina
Database: MapMan bin assignment (PLAZA 5.0)
Identifier: 20.4.2.2
Parent bin: Cytoskeleton organisation > nuclear dynamics > nuclear movement

Genes assigned to this bin (3):
- Zosma03g03940
- Zosma02g17680
- Zosma01g39460
